A KEGG organism pathway
Organism: Varunaivibrio sulfuroxidans (Prokaryotes > Bacteria > Alphaproteobacteria > Varunaivibrio)
Derived from the reference map by orthology, which does not show that the pathway is active here.

## Reactions
- 1-Acyl-sn-glycerol 3-phosphate => Phosphatidate. Phosphatidate + CoA <=> 1-Acyl-sn-glycerol 3-phosphate + Acyl-CoA (R02241, EC 2.3.1.51). Catalysed by 1-acyl-sn-glycerol-3-phosphate acyltransferase: P3M64_11940.
- Glycerol => sn-Glycerol 3-phosphate. ATP + Glycerol <=> ADP + sn-Glycerol 3-phosphate (R00847, EC 2.7.1.30). Catalysed by glycerol kinase: glpK (P3M64_04060).
- Acyl phosphate + sn-Glycerol 3-phosphate => 1-Acyl-sn-glycerol 3-phosphate. Acyl phosphate + sn-Glycerol 3-phosphate <=> 1-Acyl-sn-glycerol 3-phosphate + Orthophosphate (R12241, EC 2.3.1.275). Catalysed by acyl phosphate:glycerol-3-phosphate acyltransferase: plsY (P3M64_00165).
- 1,2-Diacyl-sn-glycerol => 1,2-Diacyl-3-alpha-D-glucosyl-sn-glycerol. UDP-glucose + 1,2-Diacyl-sn-glycerol <=> UDP + 1,2-Diacyl-3-alpha-D-glucosyl-sn-glycerol (R10850, EC 2.4.1.337). Catalysed by 1,2-diacylglycerol 3-alpha-glucosyltransferase/glucuronosyltransferase: P3M64_13020.
- D-Glyceraldehyde <=> D-Glycerate. D-Glyceraldehyde + NAD+ + H2O <=> D-Glycerate + NADH + H+ (R01752, EC 1.2.1.3). Catalysed by aldehyde dehydrogenase (NAD+): P3M64_04155.
- D-Glycerate => 2-Phospho-D-glycerate. D-Glycerate + ATP <=> 2-Phospho-D-glycerate + ADP (R08572, EC 2.7.1.165). Catalysed by glycerate 2-kinase: P3M64_05850.
- Acyl-[acyl-carrier protein] => Acyl phosphate. Acyl-[acyl-carrier protein] + Orthophosphate <=> Acyl phosphate + Acyl-carrier protein (R12240, EC 2.3.1.274). Catalysed by phosphate acyltransferase: plsX (P3M64_01825).

The pathway described above: Glycerolipid metabolism - Varunaivibrio sulfuroxidans
KEGG pathway vsu00561
Class: Metabolism > Lipid metabolism
